Pathway: O-Antigen nucleotide sugar biosynthesis - Lawsonella clevelandensis
KEGG pathway cbq00541
Organism: Lawsonella clevelandensis (Prokaryotes > Bacteria > Actinomycetota > Lawsonella)
The steps and any description are KEGG's general ones. This genome's genes are matched to them by orthology.
Class: Metabolism > Glycan biosynthesis and metabolism

## dTDP-L-Rha biosynthesis, Glc-1P => dTDP-L-Rha (module M00793, partly present)
1) D-Glucose 1-phosphate => dTDP-glucose. dTTP + D-Glucose 1-phosphate <=> Diphosphate + dTDP-glucose (R02328, EC 2.7.7.24). Catalysed by glucose-1-phosphate thymidylyltransferase: AL705_01995.
2) dTDP-glucose => dTDP-4-oxo-6-deoxy-D-glucose. dTDP-glucose <=> dTDP-4-oxo-6-deoxy-D-glucose + H2O (R06513, EC 4.2.1.46). Catalysed by dTDP-glucose 4,6-dehydratase: AL705_06425.
3) dTDP-4-oxo-6-deoxy-D-glucose => dTDP-4-dehydro-beta-L-rhamnose. Reaction R06514. No gene is listed for this step.
4) dTDP-4-dehydro-beta-L-rhamnose => dTDP-L-rhamnose. dTDP-L-rhamnose + NADP+ <=> dTDP-4-dehydro-beta-L-rhamnose + NADPH + H+ (R02777, EC 1.1.1.133). Catalysed by dTDP-4-dehydrorhamnose reductase: AL705_06430.

## Further reactions
- D-Mannose 1-phosphate <=> GDP-mannose. GTP + D-Mannose 1-phosphate <=> Diphosphate + GDP-mannose (R00885, EC 2.7.7.13). Catalysed by mannose-1-phosphate guanylyltransferase: AL705_06440.
- D-Glucose 1-phosphate <=> UDP-glucose. UTP + D-Glucose 1-phosphate <=> Diphosphate + UDP-glucose (R00289, EC 2.7.7.9). Catalysed by UTP--glucose-1-phosphate uridylyltransferase: AL705_02155.
- N-Acetyl-alpha-D-glucosamine 1-phosphate => UDP-N-acetyl-alpha-D-glucosamine. UTP + N-Acetyl-alpha-D-glucosamine 1-phosphate <=> Diphosphate + UDP-N-acetyl-alpha-D-glucosamine (R00416, EC 2.7.7.23). Catalysed by bifunctional UDP-N-acetylglucosamine pyrophosphorylase / glucosamine-1-phosphate N-acetyltransferase: glmU (AL705_02015).
